One subsystem of EMBL GEMs Riemerella columbipharyngis DSM 24015, a genome-scale metabolic model of Riemerella columbipharyngis DSM 24015: 74 reactions and 8 genes.
The model file names no subsystems; reactions are grouped by the subsystem or pathway that their identifiers have in BiGG, VMH, KEGG or MetaCyc, so a group may be only a fragment of its pathway.

1. 2-acyl-glycerophospho-glycerol acyltransferase (n-C16:0)
   2-Acyl-sn-glycero-3-phosphoglycerol (n-C16:0) + ATP + Hexadecanoate (n-C16:0) => AMP + Phosphatidylglycerol (dihexadecanoyl, n-C16:0) + Diphosphate  (cytosol)

2. Diacylglycerol kinase (n-C14:0)
   1,2-Diacyl-sn-glycerol (ditetradecanoyl, n-C14:0) + ATP => ADP + H+ + 1,2-ditetradecanoyl-sn-glycerol 3-phosphate  (cytosol)

3. CDP-diacylglycerol synthetase (n-C14:0), EC 2.7.7.41
   CTP + H+ + 1,2-ditetradecanoyl-sn-glycerol 3-phosphate => CDP-1,2-ditetradecanoylglycerol + Diphosphate  (cytosol)
   Genes: WP_092735700.1 or WP_092737284.1

4. Phosphatidylserine syntase (n-C14:0)
   CDP-1,2-ditetradecanoylglycerol + L-Serine => CMP + H+ + Phosphatidylserine (ditetradecanoyl, n-C14:0)  (cytosol)
   Genes: WP_092735615.1

5. Phosphatidylserine decarboxylase (n-C14:0)
   H+ + Phosphatidylserine (ditetradecanoyl, n-C14:0) => CO2 + Phosphatidylethanolamine (ditetradecanoyl, n-C14:0)  (cytosol)
   Genes: WP_092735701.1

6. Diacylglycerol kinase (n-C14:1)
   1,2-Diacyl-sn-glycerol (ditetradec-7-enoyl, n-C14:1) + ATP => ADP + H+ + 1,2-ditetradec-7-enoyl-sn-glycerol 3-phosphate  (cytosol)

7. CDP-diacylglycerol synthetase (n-C14:1), EC 2.7.7.41
   CTP + H+ + 1,2-ditetradec-7-enoyl-sn-glycerol 3-phosphate => CDP-1,2-ditetradec-7-enoylglycerol + Diphosphate  (cytosol)
   Genes: WP_092735700.1

8. Phosphatidylserine syntase (n-C14:1)
   CDP-1,2-ditetradec-7-enoylglycerol + L-Serine => CMP + H+ + Phosphatidylserine (ditetradec-7-enoyl, n-C14:1)  (cytosol)
   Genes: WP_092735615.1

9. Phosphatidylserine decarboxylase (n-C14:1)
   H+ + Phosphatidylserine (ditetradec-7-enoyl, n-C14:1) => CO2 + Phosphatidylethanolamine (ditetradec-7-enoyl, n-C14:1)  (cytosol)
   Genes: WP_092735701.1

10. Diacylglycerol kinase (n-C16:0), EC 2.7.1.107
   1,2-Diacyl-sn-glycerol (dihexadecanoyl, n-C16:0) + ATP => ADP + H+ + 1,2-dihexadecanoyl-sn-glycerol 3-phosphate  (cytosol)

11. CDP-diacylglycerol synthetase (n-C16:0), EC 2.7.7.41
   CTP + H+ + 1,2-dihexadecanoyl-sn-glycerol 3-phosphate => CDP-1,2-dihexadecanoylglycerol + Diphosphate  (cytosol)
   Genes: WP_092735700.1 or WP_092737284.1

12. Phosphatidylserine syntase (n-C16:0), EC 2.7.8.8
   CDP-1,2-dihexadecanoylglycerol + L-Serine => CMP + H+ + Phosphatidylserine (dihexadecanoyl, n-C16:0)  (cytosol)
   Genes: WP_092735615.1

13. Phosphatidylserine decarboxylase (n-C16:0), EC 4.1.1.65
   H+ + Phosphatidylserine (dihexadecanoyl, n-C16:0) => CO2 + Phosphatidylethanolamine (dihexadecanoyl, n-C16:0)  (cytosol)
   Genes: WP_092735701.1

14. Diacylglycerol kinase (n-C16:1)
   1,2-Diacyl-sn-glycerol (dihexadec-9-enoyl, n-C16:1) + ATP => ADP + H+ + 1,2-dihexadec-9-enoyl-sn-glycerol 3-phosphate  (cytosol)

15. CDP-diacylglycerol synthetase (n-C16:1), EC 2.7.7.41
   CTP + H+ + 1,2-dihexadec-9-enoyl-sn-glycerol 3-phosphate => CDP-1,2-dihexadec-9-enoylglycerol + Diphosphate  (cytosol)
   Genes: WP_092735700.1 or WP_092737284.1

16. Phosphatidylglycerol synthase (n-C16:1), EC 2.7.8.5
   CDP-1,2-dihexadec-9-enoylglycerol + Glycerol 3-phosphate => CMP + H+ + Phosphatidylglycerophosphate (dihexadec-9-enoyl, n-C16:1)  (cytosol)

17. Phosphatidylglycerol phosphate phosphatase (n-C16:1), EC 3.1.3.27
   H2O + Phosphatidylglycerophosphate (dihexadec-9-enoyl, n-C16:1) => Phosphatidylglycerol (dihexadec-9-enoyl, n-C16:1) + Phosphate  (cytosol)

18. Phosphatidylserine syntase (n-C16:1), EC 2.7.8.8
   CDP-1,2-dihexadec-9-enoylglycerol + L-Serine => CMP + H+ + Phosphatidylserine (dihexadec-9-enoyl, n-C16:1)  (cytosol)
   Genes: WP_092735615.1

19. Phosphatidylserine decarboxylase (n-C16:1), EC 4.1.1.65
   H+ + Phosphatidylserine (dihexadec-9-enoyl, n-C16:1) => CO2 + Phosphatidylethanolamine (dihexadec-9enoyl, n-C16:1)  (cytosol)
   Genes: WP_092735701.1

20. Diacylglycerol kinase (n-C18:1)
   1,2-Diacyl-sn-glycerol (dioctadec-11-enoyl, n-C18:1) + ATP => ADP + H+ + 1,2-dioctadec-11-enoyl-sn-glycerol 3-phosphate  (cytosol)

21. CDP-diacylglycerol synthetase (n-C18:1), EC 2.7.7.41
   CTP + H+ + 1,2-dioctadec-11-enoyl-sn-glycerol 3-phosphate => CDP-1,2-dioctadec-11-enoylglycerol + Diphosphate  (cytosol)
   Genes: WP_092735700.1 or WP_092737284.1

22. Phosphatidylglycerol synthase (n-C18:1), EC 2.7.8.5
   CDP-1,2-dioctadec-11-enoylglycerol + Glycerol 3-phosphate => CMP + H+ + Phosphatidylglycerophosphate (dioctadec-11-enoyl, n-C18:1)  (cytosol)

23. Phosphatidylglycerol phosphate phosphatase (n-C18:1), EC 3.1.3.27
   H2O + Phosphatidylglycerophosphate (dioctadec-11-enoyl, n-C18:1) => Phosphatidylglycerol (dioctadec-11-enoyl, n-C18:1) + Phosphate  (cytosol)

24. Phosphatidylserine syntase (n-C18:1), EC 2.7.8.8
   CDP-1,2-dioctadec-11-enoylglycerol + L-Serine => CMP + H+ + Phosphatidylserine (dioctadec-11-enoyl, n-C18:1)  (cytosol)
   Genes: WP_092735615.1

25. Phosphatidylserine decarboxylase (n-C18:1), EC 4.1.1.65
   H+ + Phosphatidylserine (dioctadec-11-enoyl, n-C18:1) => CO2 + Phosphatidylethanolamine (dioctadec-11-enoyl, n-C18:1)  (cytosol)
   Genes: WP_092735701.1

26. Lysophospholipase L2 (2-acylglycerophosphoethanolamine, n-C12:0)
   2-Acyl-sn-glycero-3-phosphoethanolamine (n-C12:0) + H2O => Dodecanoate (n-C12:0) + Sn-Glycero-3-phosphoethanolamine + H+  (cytosol)

27. Glycerophosphodiester phosphodiesterase (Glycerophosphoethanolamine), EC 3.1.4.46
   Sn-Glycero-3-phosphoethanolamine + H2O => Ethanolamine + Glycerol 3-phosphate + H+  (cytosol)
   Genes: WP_092735622.1

28. Glycerol-3-phosphate acyltransferase (C12:0), EC 2.3.1.15
   Dodecanoyl-ACP (n-C12:0ACP) + Glycerol 3-phosphate => 1-dodecanoyl-sn-glycerol 3-phosphate + Acyl carrier protein  (cytosol)

29. 1-tetradecanoyl-sn-glycerol 3-phosphate O-acyltransferase (n-C12:0), EC 2.3.1.51
   1-dodecanoyl-sn-glycerol 3-phosphate + Dodecanoyl-ACP (n-C12:0ACP) => Acyl carrier protein + 1,2-didodecanoyl-sn-glycerol 3-phosphate  (cytosol)

30. CDP-diacylglycerol synthetase (n-C12:0), EC 2.7.7.41
   CTP + H+ + 1,2-didodecanoyl-sn-glycerol 3-phosphate => CDP-1,2-didodecanoylglycerol + Diphosphate  (cytosol)
   Genes: WP_092735700.1 or WP_092737284.1

31. CDP-Diacylglycerol pyrophostatase (n-C12:0), EC 3.6.1.26
   CDP-1,2-didodecanoylglycerol + H2O => CMP + 2 H+ + 1,2-didodecanoyl-sn-glycerol 3-phosphate  (cytosol)

32. Phosphatidylserine syntase (n-C12:0), EC 2.7.8.8
   CDP-1,2-didodecanoylglycerol + L-Serine => CMP + H+ + Phosphatidylserine (didodecanoyl, n-C12:0)  (cytosol)
   Genes: WP_092735615.1

33. Phosphatidylserine decarboxylase (n-C12:0), EC 4.1.1.65
   H+ + Phosphatidylserine (didodecanoyl, n-C12:0) => CO2 + Phosphatidylethanolamine (didodecanoyl, n-C12:0)  (cytosol)
   Genes: WP_092735701.1

34. Glycerol-3-phosphate acyltransferase (C14:0), EC 2.3.1.15
   Glycerol 3-phosphate + Myristoyl-ACP (n-C14:0ACP) => 1-tetradecanoyl-sn-glycerol 3-phosphate + Acyl carrier protein  (cytosol)

35. 1-tetradecanoyl-sn-glycerol 3-phosphate O-acyltransferase (n-C14:0), EC 2.3.1.51
   1-tetradecanoyl-sn-glycerol 3-phosphate + Myristoyl-ACP (n-C14:0ACP) => Acyl carrier protein + 1,2-ditetradecanoyl-sn-glycerol 3-phosphate  (cytosol)

36. Glycerol-3-phosphate acyltransferase (C14:1), EC 2.3.1.15
   Glycerol 3-phosphate + Cis-tetradec-7-enoyl-[acyl-carrier protein] (n-C14:1) => 1-tetradec-7-enoyl-sn-glycerol 3-phosphate + Acyl carrier protein  (cytosol)

37. 1-tetradec-7-enoyl-sn-glycerol 3-phosphate O-acyltransferase (n-C14:1), EC 2.3.1.51
   1-tetradec-7-enoyl-sn-glycerol 3-phosphate + Cis-tetradec-7-enoyl-[acyl-carrier protein] (n-C14:1) => Acyl carrier protein + 1,2-ditetradec-7-enoyl-sn-glycerol 3-phosphate  (cytosol)

38. Glycerol-3-phosphate acyltransferase (C16:0), EC 2.3.1.15
   Glycerol 3-phosphate + Palmitoyl-ACP (n-C16:0ACP) => 1-hexadecanoyl-sn-glycerol 3-phosphate + Acyl carrier protein  (cytosol)

39. 1-hexadecanoyl-sn-glycerol 3-phosphate O-acyltransferase (n-C16:0), EC 2.3.1.51
   1-hexadecanoyl-sn-glycerol 3-phosphate + Palmitoyl-ACP (n-C16:0ACP) => Acyl carrier protein + 1,2-dihexadecanoyl-sn-glycerol 3-phosphate  (cytosol)
   Genes: WP_092735478.1

40. Glycerol-3-phosphate acyltransferase (C16:1), EC 2.3.1.15
   Glycerol 3-phosphate + Cis-hexadec-9-enoyl-[acyl-carrier protein] (n-C16:1) => 1-hexadec-9-enoyl-sn-glycerol 3-phosphate + Acyl carrier protein  (cytosol)

41. 1-hexadec-7-enoyl-sn-glycerol 3-phosphate O-acyltransferase (n-C16:1), EC 2.3.1.51
   1-hexadec-9-enoyl-sn-glycerol 3-phosphate + Cis-hexadec-9-enoyl-[acyl-carrier protein] (n-C16:1) => Acyl carrier protein + 1,2-dihexadec-9-enoyl-sn-glycerol 3-phosphate  (cytosol)

42. Glycerol-3-phosphate acyltransferase (C18:0), EC 2.3.1.15
   Glycerol 3-phosphate + Octadecanoyl-ACP (n-C18:0ACP) => 1-octadecanoyl-sn-glycerol 3-phosphate + Acyl carrier protein  (cytosol)

43. 1-octadecanoyl-sn-glycerol 3-phosphate O-acyltransferase (n-C18:0), EC 2.3.1.51
   1-octadecanoyl-sn-glycerol 3-phosphate + Octadecanoyl-ACP (n-C18:0ACP) => Acyl carrier protein + 1,2-dioctadecanoyl-sn-glycerol 3-phosphate  (cytosol)

44. CDP-diacylglycerol synthetase (n-C18:0), EC 2.7.7.41
   CTP + H+ + 1,2-dioctadecanoyl-sn-glycerol 3-phosphate => CDP-1,2-dioctadecanoylglycerol + Diphosphate  (cytosol)
   Genes: WP_092735700.1 or WP_092737284.1

45. Phosphatidylserine syntase (n-C18:0), EC 2.7.8.8
   CDP-1,2-dioctadecanoylglycerol + L-Serine => CMP + H+ + Phosphatidylserine (dioctadecanoyl, n-C18:0)  (cytosol)
   Genes: WP_092735615.1

46. Phosphatidylserine decarboxylase (n-C18:0), EC 4.1.1.65
   H+ + Phosphatidylserine (dioctadecanoyl, n-C18:0) => CO2 + Phosphatidylethanolamine (dioctadecanoyl, n-C18:0)  (cytosol)
   Genes: WP_092735701.1

47. Glycerol-3-phosphate acyltransferase (C18:1), EC 2.3.1.15
   Glycerol 3-phosphate + Cis-octadec-11-enoyl-[acyl-carrier protein] (n-C18:1) => 1-octadec-11-enoyl-sn-glycerol 3-phosphate + Acyl carrier protein  (cytosol)

48. 1-octadec-7-enoyl-sn-glycerol 3-phosphate O-acyltransferase (n-C18:1), EC 2.3.1.51
   1-octadec-11-enoyl-sn-glycerol 3-phosphate + Cis-octadec-11-enoyl-[acyl-carrier protein] (n-C18:1) => Acyl carrier protein + 1,2-dioctadec-11-enoyl-sn-glycerol 3-phosphate  (cytosol)

49. Glycerol-3-phosphate dehydrogenase (NAD), EC 1.1.1.94
   Glycerol 3-phosphate + NAD+ <=> Dihydroxyacetone phosphate + H+ + NADH  (cytosol)
   Genes: WP_092735707.1 or WP_092737148.1

50. Lysophospholipase L2 (2-acylglycerophosphoethanolamine, n-C14:0)
   2-Acyl-sn-glycero-3-phosphoethanolamine (n-C14:0) + H2O => Sn-Glycero-3-phosphoethanolamine + H+ + Tetradecanoate (n-C14:0)  (cytosol)

51. Lysophospholipase L2 (2-acylglycerophosphoethanolamine, n-C14:1)
   2-Acyl-sn-glycero-3-phosphoethanolamine (n-C14:1) + H2O => Sn-Glycero-3-phosphoethanolamine + H+ + Tetradecenoate (n-C14:1)  (cytosol)

52. Lysophospholipase L2 (2-acylglycerophosphoethanolamine, n-C18:0), EC 3.1.1.5
   2-Acyl-sn-glycero-3-phosphoethanolamine (n-C18:0) + H2O => Sn-Glycero-3-phosphoethanolamine + H+ + Octadecanoate (n-C18:0)  (cytosol)

53. Lysophospholipase L2 (2-acylglycerophosphoglycerol, n-C18:1)
   2-Acyl-sn-glycero-3-phosphoglycerol (n-C18:1) + H2O => Glycerophosphoglycerol + H+ + Octadecenoate (n-C18:1)  (cytosol)

54. Glycerophosphodiester phosphodiesterase (Glycerophosphoglycerol), EC 3.1.4.46
   Glycerophosphoglycerol + H2O => Glycerol + Glycerol 3-phosphate + H+  (cytosol)
   Genes: WP_092735622.1

55. Phosphatidate phosphatase (periplasmic, n-C14:0)
   H2O + 1,2-ditetradecanoyl-sn-glycerol 3-phosphate => 1,2-Diacyl-sn-glycerol (ditetradecanoyl, n-C14:0) + Phosphate  (periplasm)

56. Phosphatidate phosphatase (periplasmic, n-C14:1)
   H2O + 1,2-ditetradec-7-enoyl-sn-glycerol 3-phosphate => 1,2-Diacyl-sn-glycerol (ditetradec-7-enoyl, n-C14:1) + Phosphate  (periplasm)

57. Phosphatidate phosphatase (periplasmic, n-C16:0), EC 3.1.3.4
   H2O + 1,2-dihexadecanoyl-sn-glycerol 3-phosphate => 1,2-Diacyl-sn-glycerol (dihexadecanoyl, n-C16:0) + Phosphate  (periplasm)

58. Phosphatidate phosphatase (periplasmic, n-C16:1)
   H2O + 1,2-dihexadec-9-enoyl-sn-glycerol 3-phosphate => 1,2-Diacyl-sn-glycerol (dihexadec-9-enoyl, n-C16:1) + Phosphate  (periplasm)

59. Phosphatidate phosphatase (periplasmic, n-C18:1)
   H2O + 1,2-dioctadec-11-enoyl-sn-glycerol 3-phosphate => 1,2-Diacyl-sn-glycerol (dioctadec-11-enoyl, n-C18:1) + Phosphate  (periplasm)

60. Phospholipase A1 (phosphatidylethanolamine, n-C12:0) (periplasm)
   H2O + Phosphatidylethanolamine (didodecanoyl, n-C12:0) => 2-Acyl-sn-glycero-3-phosphoethanolamine (n-C12:0) + Dodecanoate (n-C12:0) + H+  (periplasm)

61. Phospholipase A1 (phosphatidylethanolamine, n-C14:0) (periplasm)
   H2O + Phosphatidylethanolamine (ditetradecanoyl, n-C14:0) => 2-Acyl-sn-glycero-3-phosphoethanolamine (n-C14:0) + H+ + Tetradecanoate (n-C14:0)  (periplasm)

62. Phospholipase A1 (phosphatidylethanolamine, n-C14:1) (periplasm)
   H2O + Phosphatidylethanolamine (ditetradec-7-enoyl, n-C14:1) => 2-Acyl-sn-glycero-3-phosphoethanolamine (n-C14:1) + H+ + Tetradecenoate (n-C14:1)  (periplasm)

63. Phospholipase A1 (phosphatidylethanolamine, n-C18:0) (periplasm), EC 3.1.1.32
   H2O + Phosphatidylethanolamine (dioctadecanoyl, n-C18:0) => 2-Acyl-sn-glycero-3-phosphoethanolamine (n-C18:0) + H+ + Octadecanoate (n-C18:0)  (periplasm)

64. Phospholipase A1 (phosphatidylglycerol, n-C16:0) (periplasm)
   H2O + Phosphatidylglycerol (dihexadecanoyl, n-C16:0) => 2-Acyl-sn-glycero-3-phosphoglycerol (n-C16:0) + H+ + Hexadecanoate (n-C16:0)  (periplasm)

65. Phospholipase A1 (phosphatidylglycerol, n-C18:1) (periplasm)
   H2O + Phosphatidylglycerol (dioctadec-11-enoyl, n-C18:1) => 2-Acyl-sn-glycero-3-phosphoglycerol (n-C18:1) + H+ + Octadecenoate (n-C18:1)  (periplasm)

66. Phospholipase A2 (phosphatidate, n-C16:0) (periplasm), EC 3.1.1.4
   H2O + 1,2-dihexadecanoyl-sn-glycerol 3-phosphate => 1-hexadecanoyl-sn-glycerol 3-phosphate + H+ + Hexadecanoate (n-C16:0)  (periplasm)

67. Lysophospholipase L1 (2-acylglycerophosphotidate, n-C16:0) (periplasm), EC 3.1.1.5
   1-hexadecanoyl-sn-glycerol 3-phosphate + H2O => Glycerol 3-phosphate + H+ + Hexadecanoate (n-C16:0)  (periplasm)

68. Phospholipase A2 (phosphatidylethanolamine, n-C16:0) (periplasm)
   H2O + Phosphatidylethanolamine (dihexadecanoyl, n-C16:0) => 1-Acyl-sn-glycero-3-phosphoethanolamine (n-C16:0) + H+ + Hexadecanoate (n-C16:0)  (periplasm)

69. Lysophospholipase L1 (2-acylglycerophosphoethanolamine, n-C16:0) (periplasm)
   1-Acyl-sn-glycero-3-phosphoethanolamine (n-C16:0) + H2O => Sn-Glycero-3-phosphoethanolamine + H+ + Hexadecanoate (n-C16:0)  (periplasm)

70. Glycerophosphodiester phosphodiesterase (Glycerophosphoethanolamine), EC 3.1.4.46
   Sn-Glycero-3-phosphoethanolamine + H2O => Ethanolamine + Glycerol 3-phosphate + H+  (periplasm)
   Genes: WP_092735622.1

71. Phospholipase A2 (phosphatidylglycerol, n-C16:1) (periplasm)
   H2O + Phosphatidylglycerol (dihexadec-9-enoyl, n-C16:1) => 1-Acyl-sn-glycero-3-phosphoglycerol (n-C16:1) + H+ + Hexadecenoate (n-C16:1)  (periplasm)

72. Lysophospholipase L1 (2-acylglycerophosphoglycerol, n-C16:1) (periplasm)
   1-Acyl-sn-glycero-3-phosphoglycerol (n-C16:1) + H2O => Glycerophosphoglycerol + H+ + Hexadecenoate (n-C16:1)  (periplasm)

73. Glycerophosphodiester phosphodiesterase (Glycerophosphoglycerol), EC 3.1.4.46
   Glycerophosphoglycerol + H2O => Glycerol + Glycerol 3-phosphate + H+  (periplasm)
   Genes: WP_092735622.1

74. Sulfite reductase
   5 H+ + 3 NADH + Sulfite => 3 H2O + Hydrogen sulfide + 3 NAD+  (cytosol)

Subsystem: Glycerophospholipid metabolism